A KEGG organism pathway
Organism: Rickettsia slovaca D-CWPP (Prokaryotes > Bacteria > Alphaproteobacteria > Rickettsia)
The steps and any description are KEGG's general ones. This genome's genes are matched to them by orthology.

## Reactions
  dTDP-4-dehydro-beta-L-rhamnose => dTDP-L-rhamnose. dTDP-L-rhamnose + NADP+ <=> dTDP-4-dehydro-beta-L-rhamnose + NADPH + H+ (R02777, EC 1.1.1.133). Catalysed by dTDP-4-dehydrorhamnose reductase: MC3_02610.
  1D-myo-Inositol 3-phosphate => myo-Inositol. 1D-myo-Inositol 3-phosphate + H2O <=> myo-Inositol + Orthophosphate (R01187, EC 3.1.3.25). Catalysed by myo-inositol-1(or 4)-monophosphatase: MC3_01865.

This pathway is Streptomycin biosynthesis - Rickettsia slovaca D-CWPP.
KEGG pathway rsw00521
Class: Metabolism > Biosynthesis of other secondary metabolites
